Organism: Populus trichocarpa
Source: MapMan bin assignment (PLAZA 5.0)

Genes assigned to this bin (2):
- LOC18098586 (uncharacterized LOC18098586)
- LOC18104012 (uncharacterized LOC18104012)

MapMan bin: RNA biosynthesis > RNA polymerase II-dependent transcription > RNA polymerase-II assembly and nuclear import > assembly factor (RPAP3)
Identifier: 15.3.1.1
Parent bin: RNA biosynthesis > RNA polymerase II-dependent transcription > RNA polymerase-II assembly and nuclear import
